Adenine and Adenosine Salvage III (PW686786)

Organism: Megasphaera elsdenii DSM 20460
Category: Metabolic
Propagated by homology from PW002072

Description:
Adenosine is first incorporated into the cytosol through either a nupG or a nupC transporter. Once in the cytosol, adenosine is degraded into adenine by reacting with a water and a adenosine nucleosidase, releasing a D-ribofuranose and a adenine. The adenine then reacts with a PRPP through a adenine phosphoribosyltransferase resulting in the release of a pyrophosphate and an AMP . The AMP in turn reacts with a water molecule through a AMP nucleosidase resulting in the release of a D-ribofuranose 5-phosphate and a adenine.

Reactions among these elements:
1. Adenosine + Water => β-D-ribofuranose + Adenine; catalyst: riboflavin synthase

Proteins:
L-lactate permease; riboflavin synthase; Orotate phosphoribosyltransferase; Purine nucleoside phosphorylase deoD-type

Genes in the diagram:
MELS_2222, MELS_2114, MELS_1752, pyrE, deoD

Compounds and other labels in the diagram:
Adenine; Adenosine; Adenosine monophosphate; D-Ribose 5-phosphate; Hydrogen Ion; Magnesium; orotate phosphoribosyltransferase; Phosphoribosyl pyrophosphate; Pyrophosphate; Water; β-D-ribofuranose